# Protein biosynthesis

Organism: Aquilegia oxysepala
Source: MapMan bin assignment (PLAZA 5.0)

Protein biosynthesis > ribosome biogenesis (295):
Aqoxy199s004, Aqoxy1G00086, Aqoxy1G00240, Aqoxy1G00349, Aqoxy1G00386, Aqoxy1G00391, Aqoxy1G00444, Aqoxy1G00457, Aqoxy1G00486, Aqoxy1G00533, Aqoxy1G00659, Aqoxy1G00751, Aqoxy1G00798, Aqoxy1G00846, Aqoxy1G00903, Aqoxy1G00918, Aqoxy1G00948, Aqoxy1G01144, Aqoxy1G01150, Aqoxy1G01235, Aqoxy1G01311, Aqoxy1G01453, Aqoxy1G01479, Aqoxy1G01529, Aqoxy1G01607,
Aqoxy1G01610, Aqoxy1G01730, Aqoxy1G01862, Aqoxy1G02003, Aqoxy1G02006, Aqoxy1G02521, Aqoxy1G02569, Aqoxy1G02673, Aqoxy1G02685, Aqoxy1G02721, Aqoxy1G03121, Aqoxy1G03178, Aqoxy1G03385, Aqoxy1G03585, Aqoxy239s001, Aqoxy262s001, Aqoxy293s001, Aqoxy2G00126, Aqoxy2G00153, Aqoxy2G00175, Aqoxy2G00523, Aqoxy2G00626, Aqoxy2G00713, Aqoxy2G00754, Aqoxy2G00802,
Aqoxy2G00837, Aqoxy2G00927, Aqoxy2G00933, Aqoxy2G01024, Aqoxy2G01082, Aqoxy2G01083, Aqoxy2G01183, Aqoxy2G01201, Aqoxy2G01365, Aqoxy2G01409, Aqoxy2G01712, Aqoxy2G01732, Aqoxy2G01784, Aqoxy2G01834, Aqoxy2G01998, Aqoxy2G02013, Aqoxy2G02099, Aqoxy2G02196, Aqoxy2G02204, Aqoxy2G02237, Aqoxy2G02259, Aqoxy2G02322, Aqoxy2G02387, Aqoxy2G02393, Aqoxy2G02568,
Aqoxy2G02887, Aqoxy2G02907, Aqoxy2G02917, Aqoxy2G02932, Aqoxy2G02947, Aqoxy2G02988, Aqoxy2G03053, Aqoxy2G03112, Aqoxy2G03155, Aqoxy2G03226, Aqoxy2G03309, Aqoxy2G03324, Aqoxy2G03377, Aqoxy2G03387, Aqoxy2G03562, Aqoxy2G03698, Aqoxy2G03739, Aqoxy2G03879, Aqoxy2G04125, Aqoxy2G04134, Aqoxy2G04194, Aqoxy311s002, Aqoxy3G00143, Aqoxy3G00263, Aqoxy3G00456,
Aqoxy3G00487, Aqoxy3G00614, Aqoxy3G00640, Aqoxy3G00881, Aqoxy3G01201, Aqoxy3G01248, Aqoxy3G01287, Aqoxy3G01519, Aqoxy3G01664, Aqoxy3G02058, Aqoxy3G02133, Aqoxy3G02197, Aqoxy3G02274, Aqoxy3G02581, Aqoxy3G02728, Aqoxy3G02771, Aqoxy3G02871, Aqoxy3G02880, Aqoxy3G02883, Aqoxy3G02922, Aqoxy3G02931, Aqoxy3G02935, Aqoxy3G03138, Aqoxy3G03139, Aqoxy3G03184,
Aqoxy3G03340, Aqoxy3G03375, Aqoxy3G03591, Aqoxy3G03624, Aqoxy3G03657, Aqoxy3G03661, Aqoxy3G03719, Aqoxy3G03745, Aqoxy3G03862, Aqoxy3G03970, Aqoxy3G04059, Aqoxy3G04079, Aqoxy3G04203, Aqoxy3G04240, Aqoxy3G04251, Aqoxy3G04264, Aqoxy4G00069, Aqoxy4G00646, Aqoxy4G01004, Aqoxy4G01062, Aqoxy4G01656, Aqoxy4G01905, Aqoxy4G01955, Aqoxy4G02194, Aqoxy4G02383,
Aqoxy4G02442, Aqoxy4G02701, Aqoxy4G02731, Aqoxy4G02745, Aqoxy4G02761, Aqoxy4G02770, Aqoxy4G02779, Aqoxy4G02836, Aqoxy4G02944, Aqoxy4G02970, Aqoxy4G03005, Aqoxy4G03029, Aqoxy4G03067, Aqoxy4G03098, Aqoxy4G03102, Aqoxy4G03195, Aqoxy4G03305, Aqoxy5G00012, Aqoxy5G00029, Aqoxy5G00041, Aqoxy5G00049, Aqoxy5G00056, Aqoxy5G00117, Aqoxy5G00194, Aqoxy5G00241,
Aqoxy5G00301, Aqoxy5G00344, Aqoxy5G00421, Aqoxy5G00474, Aqoxy5G00645, Aqoxy5G00717, Aqoxy5G00735, Aqoxy5G00741, Aqoxy5G00758, Aqoxy5G00781, Aqoxy5G00796, Aqoxy5G00804, Aqoxy5G00874, Aqoxy5G00895, Aqoxy5G00926, Aqoxy5G00967, Aqoxy5G01191, Aqoxy5G01198, Aqoxy5G01320, Aqoxy5G01460, Aqoxy5G01520, Aqoxy5G01524, Aqoxy5G01707, Aqoxy5G01758, Aqoxy5G01925,
Aqoxy5G02054, Aqoxy5G02350, Aqoxy5G02427, Aqoxy5G02743, Aqoxy5G02928, Aqoxy5G03165, Aqoxy5G03255, Aqoxy5G03364, Aqoxy5G03400, Aqoxy5G03467, Aqoxy5G03475, Aqoxy5G03495, Aqoxy5G03776, Aqoxy5G03802, Aqoxy5G03841, Aqoxy5G03940, Aqoxy5G03943, Aqoxy5G03982, Aqoxy5G04017, Aqoxy5G04122, Aqoxy5G04166, Aqoxy5G04278, Aqoxy5G04346, Aqoxy5G04371, Aqoxy5G04373,
Aqoxy6G00032, Aqoxy6G00356, Aqoxy6G00534, Aqoxy6G00620, Aqoxy6G00728, Aqoxy6G00730, Aqoxy6G00801, Aqoxy6G00898, Aqoxy6G01122, Aqoxy6G01211, Aqoxy6G01270, Aqoxy6G01290, Aqoxy6G01405, Aqoxy6G01524, Aqoxy6G01597, Aqoxy6G01670, Aqoxy6G01765, Aqoxy6G01796, Aqoxy6G01924, Aqoxy6G02065, Aqoxy6G02585, Aqoxy6G02610, Aqoxy6G02634, Aqoxy6G02959, Aqoxy6G03032,
Aqoxy6G03049, Aqoxy7G00185, Aqoxy7G00195, Aqoxy7G00270, Aqoxy7G00276, Aqoxy7G00557, Aqoxy7G00655, Aqoxy7G00839, Aqoxy7G00894, Aqoxy7G00926, Aqoxy7G00972, Aqoxy7G01063, Aqoxy7G01078, Aqoxy7G01137, Aqoxy7G01138, Aqoxy7G01233, Aqoxy7G01306, Aqoxy7G01309, Aqoxy7G01312, Aqoxy7G01328, Aqoxy7G01341, Aqoxy7G01402, Aqoxy7G01655, Aqoxy7G02078, Aqoxy7G02325,
Aqoxy7G02434, Aqoxy7G02529, Aqoxy7G02887, Aqoxy7G02965, Aqoxy7G03011, Aqoxy7G03050, Aqoxy7G03413, Aqoxy7G03451, Aqoxy7G03452, Aqoxy7G03466, Aqoxy7G03496, Aqoxy7G03555, Aqoxy7G03656, Aqoxy7G03857, Aqoxy7G03935, Aqoxy7G03985, Aqoxy7G03986, Aqoxy7G04051, Aqoxy7G04124, Aqoxy7G04158

Protein biosynthesis > aminoacyl-tRNA synthetase activities (74):
Aqoxy6G02137, Aqoxy3G00799, Aqoxy5G00018, Aqoxy2G01698, Aqoxy7G03669, Aqoxy7G03361, Aqoxy2G01063, Aqoxy4G02333, Aqoxy2G02985, Aqoxy2G00612, Aqoxy5G03847, Aqoxy1G00627, Aqoxy1G03903, Aqoxy2G00714, Aqoxy5G01840, Aqoxy7G02657, Aqoxy6G00226, Aqoxy2G01432, Aqoxy206s002, Aqoxy7G01418, Aqoxy5G03483, Aqoxy2G02317, Aqoxy1G02667, Aqoxy5G01118, Aqoxy6G00985,
Aqoxy6G01991, Aqoxy4G02977, Aqoxy2G01067, Aqoxy1G03037, Aqoxy5G00132, Aqoxy2G02463, Aqoxy7G00307, Aqoxy6G01808, Aqoxy4G01961, Aqoxy109s002, Aqoxy6G01698, Aqoxy5G02844, Aqoxy144s004, Aqoxy7G00465, Aqoxy2G01759, Aqoxy6G01999, Aqoxy144s008, Aqoxy2G00888, Aqoxy2G02980_Aqoxy2G02981, Aqoxy3G01911, Aqoxy6G00172, Aqoxy3G02611, Aqoxy2G01868, Aqoxy6G01976, Aqoxy6G00349,
Aqoxy6G02995, Aqoxy3G00265, Aqoxy2G03718, Aqoxy1G00889, Aqoxy6G02749, Aqoxy3G00711, Aqoxy6G00576, Aqoxy7G03650, Aqoxy1G02793, Aqoxy2G02279, Aqoxy5G04133, Aqoxy3G00674, Aqoxy7G01270, Aqoxy7G01384, Aqoxy5G03290, Aqoxy7G02117, Aqoxy4G02192, Aqoxy2G03097, Aqoxy7G00253, Aqoxy7G02734, Aqoxy5G02239, Aqoxy1G00862, Aqoxy2G02318, Aqoxy4G00290

Protein biosynthesis > mRNA quality control (41):
Aqoxy2G00490, Aqoxy91s003, Aqoxy91s002, Aqoxy6G00945, Aqoxy2G00229, Aqoxy7G03280, Aqoxy6G00151, Aqoxy3G02101, Aqoxy109s003, Aqoxy3G01908, Aqoxy7G03776, Aqoxy4G02167, Aqoxy1G01483, Aqoxy3G01910, Aqoxy2G00385, Aqoxy3G01907, Aqoxy2G02628, Aqoxy1G01103, Aqoxy5G04385, Aqoxy7G00564, Aqoxy2G04101, Aqoxy3G01911, Aqoxy6G00143, Aqoxy5G02481, Aqoxy7G03263,
Aqoxy6G00105, Aqoxy6G01538, Aqoxy5G04055, Aqoxy3G02712, Aqoxy2G02310, Aqoxy6G02767, Aqoxy7G02538, Aqoxy7G01818, Aqoxy5G00402, Aqoxy6G00484, Aqoxy6G00535_Aqoxy6G00536, Aqoxy298s003, Aqoxy5G00852, Aqoxy3G02561, Aqoxy4G00058, Aqoxy109s002

Protein biosynthesis > translation initiation (73):
Aqoxy1G00076, Aqoxy1G00469, Aqoxy1G00550, Aqoxy1G01023, Aqoxy1G01875, Aqoxy1G02149, Aqoxy1G03684, Aqoxy1G03712, Aqoxy1G03714, Aqoxy1G03804, Aqoxy2G00237, Aqoxy2G00338, Aqoxy2G00517, Aqoxy2G01553, Aqoxy2G01757, Aqoxy2G02345, Aqoxy2G02750, Aqoxy2G03114, Aqoxy2G03728, Aqoxy2G03884, Aqoxy2G04020, Aqoxy2G04029, Aqoxy2G04069, Aqoxy2G04128, Aqoxy2G04161,
Aqoxy3G00380, Aqoxy3G01306, Aqoxy3G01398, Aqoxy3G01402, Aqoxy3G01418, Aqoxy3G02578, Aqoxy3G02868, Aqoxy3G03656, Aqoxy3G03744, Aqoxy3G03892, Aqoxy4G00113, Aqoxy4G00139, Aqoxy4G00140, Aqoxy4G00201, Aqoxy4G00648, Aqoxy4G01244, Aqoxy4G01538, Aqoxy4G01950, Aqoxy4G01984, Aqoxy4G02656, Aqoxy4G03148, Aqoxy4G03288, Aqoxy5G00090, Aqoxy5G00841, Aqoxy5G01183,
Aqoxy5G01312, Aqoxy5G02010, Aqoxy5G02470, Aqoxy5G03723, Aqoxy5G03724, Aqoxy5G04032, Aqoxy5G04053, Aqoxy5G04111, Aqoxy6G00343, Aqoxy6G00439, Aqoxy6G01254, Aqoxy6G01545, Aqoxy7G00050, Aqoxy7G00914, Aqoxy7G01068, Aqoxy7G01160, Aqoxy7G01161, Aqoxy7G01598, Aqoxy7G03363, Aqoxy7G03410, Aqoxy7G04037, Aqoxy7G04154, Aqoxy7G04172

Protein biosynthesis > translation elongation (29):
Aqoxy1G00633, Aqoxy4G03218, Aqoxy3G02864, Aqoxy2G03017, Aqoxy7G03421, Aqoxy2G03600, Aqoxy3G03522, Aqoxy5G01267, Aqoxy6G00617, Aqoxy5G01768, Aqoxy7G04203, Aqoxy6G00927, Aqoxy7G03378, Aqoxy5G03977, Aqoxy6G00115, Aqoxy5G00195, Aqoxy5G00280, Aqoxy7G02126, Aqoxy6G00492, Aqoxy5G00311, Aqoxy5G00855, Aqoxy6G00586, Aqoxy5G02003, Aqoxy1G04301, Aqoxy7G01944,
Aqoxy7G02433, Aqoxy1G02088, Aqoxy4G02654, Aqoxy2G03855

Protein biosynthesis > translation termination (2):
Aqoxy1G04048, Aqoxy7G00895

Protein biosynthesis > organelle machinery (131):
Aqoxy5G03596, Aqoxy2G02931, Aqoxy3G02924, Aqoxy5G00760, Aqoxy1G03827, Aqoxy7G01548, Aqoxy7G01479, Aqoxy5G03736, Aqoxy5G03410, Aqoxy5G00600, Aqoxy4G00268, Aqoxy5G01634, Aqoxy5G00671, Aqoxy5G00599, Aqoxy7G03689, Aqoxy1G01867, Aqoxy7G03741, Aqoxy3G01138, Aqoxy1G00753, Aqoxy84s008, Aqoxy2G04124, Aqoxy4G00923, Aqoxy7G03968, Aqoxy7G03961, Aqoxy1G02371,
Aqoxy2G02626, Aqoxy6G01858, Aqoxy7G03320, Aqoxy2G03682, Aqoxy5G03493, Aqoxy1G03636, Aqoxy3G02695, Aqoxy3G01052, Aqoxy4G01610, Aqoxy4G02025, Aqoxy6G00317, Aqoxy7G00181, Aqoxy1G02002, Aqoxy3G00334, Aqoxy4G02424, Aqoxy7G00063, Aqoxy7G00703, Aqoxy5G03579, Aqoxy1G03187, Aqoxy4G03156, Aqoxy5G00543, Aqoxy6G01513, Aqoxy5G03848, Aqoxy2G02514, Aqoxy3G03669,
Aqoxy3G01560, Aqoxy6G00639, Aqoxy5G02877, Aqoxy4G02545, Aqoxy2G01195, Aqoxy6G00130, Aqoxy7G03521, Aqoxy3G01481, Aqoxy3G00192, Aqoxy12s037, Aqoxy1G00045, Aqoxy2G02157, Aqoxy7G02783, Aqoxy1G02258, Aqoxy1G01090, Aqoxy3G04261, Aqoxy6G00147, Aqoxy2G03992, Aqoxy2G03243, Aqoxy7G01608, Aqoxy1G03506, Aqoxy1G00328, Aqoxy12s038, Aqoxy6G01412, Aqoxy6G00590,
Aqoxy5G00323, Aqoxy7G00509, Aqoxy4G02617, Aqoxy4G00639, Aqoxy1G01663, Aqoxy12s039, Aqoxy5G00495, Aqoxy2G00268, Aqoxy7G03791, Aqoxy3G00098, Aqoxy7G03390, Aqoxy7G01112, Aqoxy3G00293, Aqoxy1G03290, Aqoxy5G01445, Aqoxy2G00112, Aqoxy6G01200, Aqoxy1G03262, Aqoxy7G00233, Aqoxy7G01702, Aqoxy5G00433, Aqoxy7G01542, Aqoxy1G00186, Aqoxy7G02158, Aqoxy4G02659,
Aqoxy7G02157, Aqoxy1G01922, Aqoxy3G01788, Aqoxy3G03650, Aqoxy1G00469, Aqoxy6G00780, Aqoxy3G04032, Aqoxy5G01584, Aqoxy7G01466, Aqoxy6G01121, Aqoxy3G03079, Aqoxy2G03714, Aqoxy6G02079, Aqoxy5G00859, Aqoxy3G03231, Aqoxy7G00760, Aqoxy6G00796, Aqoxy5G02875, Aqoxy4G02247, Aqoxy4G01609, Aqoxy5G00387, Aqoxy5G02803, Aqoxy2G03229, Aqoxy3G02494, Aqoxy1G02326,
Aqoxy7G03864, Aqoxy7G02119, Aqoxy7G03362, Aqoxy5G04350, Aqoxy289s001, Aqoxy2G02136

Identifier: 17
Child terms with annotated genes: Protein biosynthesis > ribosome biogenesis (295); Protein biosynthesis > aminoacyl-tRNA synthetase activities (74); Protein biosynthesis > mRNA quality control (41); Protein biosynthesis > translation initiation (73); Protein biosynthesis > translation elongation (29); Protein biosynthesis > translation termination (2); Protein biosynthesis > organelle machinery (131)
